A KEGG organism pathway
Organism: Ralstonia pickettii DTP0602 (Prokaryotes > Bacteria > Betaproteobacteria > Ralstonia)
Genes are placed on KEGG's reference pathway by orthology. The organism may not use every step.

Reaction sequence 1:
1) Benzene => Phenol. Benzene + Oxygen + NADH + H+ <=> Phenol + NAD+ + H2O (R10042, EC 1.14.13.244). Catalysed by phenol/toluene 2-monooxygenase (NADH) P3/A3: N234_08120; phenol/toluene 2-monooxygenase (NADH) P1/A1: N234_08110; phenol/toluene 2-monooxygenase (NADH) P2/A2: N234_08115; phenol/toluene 2-monooxygenase (NADH) P4/A4: N234_08125; phenol/toluene 2-monooxygenase (NADH) P5/A5: N234_08130; phenol/toluene 2-monooxygenase (NADH) P0/A0: N234_08105.
2) Phenol => Catechol. Phenol + Oxygen + NADH + H+ <=> Catechol + NAD+ + H2O (R10043, EC 1.14.13.244). Catalysed by phenol/toluene 2-monooxygenase (NADH) P3/A3: N234_08120; phenol/toluene 2-monooxygenase (NADH) P1/A1: N234_08110; phenol/toluene 2-monooxygenase (NADH) P2/A2: N234_08115; phenol/toluene 2-monooxygenase (NADH) P4/A4: N234_08125; phenol/toluene 2-monooxygenase (NADH) P5/A5: N234_08130; phenol/toluene 2-monooxygenase (NADH) P0/A0: N234_08105.

Further reactions:
- Chloranil => Tetrachlorohydroquinone. Tetrachlorohydroquinone + NAD+ <=> Chloranil + NADH + H+ (R11585, EC 1.1.1.404). Catalysed by tetrachlorobenzoquinone reductase: N234_24525.
- 2-Chloromaleylacetate => 2-Maleylacetate. 2-Chloromaleylacetate + NADH <=> 2-Maleylacetate + NAD+ + Cl- (R05355, EC 1.3.1.32). Catalysed by maleylacetate reductase: N234_23165, N234_22320, N234_25035, N234_10865.
- 1,3,4,6-Tetrachloro-1,4-cyclohexadiene => 2,4,5-Trichloro-2,5-cyclohexadiene-1-ol. 1,3,4,6-Tetrachloro-1,4-cyclohexadiene + H2O <=> 2,4,5-Trichloro-2,5-cyclohexadiene-1-ol + Hydrochloric acid (R05369, EC 3.8.1.5). Catalysed by haloalkane dehalogenase: N234_21575.
- 2,4,5-Trichloro-2,5-cyclohexadiene-1-ol => 2,5-Dichloro-2,5-cyclohexadiene-1,4-diol. 2,4,5-Trichloro-2,5-cyclohexadiene-1-ol + H2O <=> 2,5-Dichloro-2,5-cyclohexadiene-1,4-diol + Hydrochloric acid (R05370, EC 3.8.1.5). Catalysed by haloalkane dehalogenase: N234_21575.
- Benzene-1,2,4-triol => 2-Maleylacetate. Benzene-1,2,4-triol + Oxygen <=> 2-Maleylacetate (R03891, EC 1.13.11.37). Catalysed by hydroxyquinol 1,2-dioxygenase: N234_22425, N234_22775.
- 2,5-Dichlorohydroquinone => 5-Chloro-2-hydroxy-p-benzoquinone. 2,5-Dichlorohydroquinone + FADH2 + Oxygen <=> 5-Chloro-2-hydroxy-p-benzoquinone + FAD + H2O + Cl- (R05446, EC 1.14.14.-). Catalysed by flavin reductase: N234_22410.
- 2,5-Dichloro-carboxymethylenebut-2-en-4-olide => 2,5-Dichloro-4-oxohex-2-enedioate. 2,5-Dichloro-carboxymethylenebut-2-en-4-olide + H2O <=> 2,5-Dichloro-4-oxohex-2-enedioate (R06835, EC 3.1.1.45). Catalysed by carboxymethylenebutenolidase: N234_21820, N234_10340, N234_19535, N234_15505.
- 2,5-Dichloro-4-oxohex-2-enedioate => 2-Chloro-3-oxoadipate. 2,5-Dichloro-4-oxohex-2-enedioate + 2 NADH + 2 H+ <=> 2-Chloro-3-oxoadipate + Hydrochloric acid + 2 NAD+ (R06848, EC 1.3.1.32). Catalysed by maleylacetate reductase: N234_23165, N234_22320, N234_25035, N234_10865.
- Chloroacetic acid => Glycolate. Chloroacetic acid + H2O <=> Glycolate + Hydrochloric acid (R05287, EC 3.8.1.2, 3.8.1.3). Catalysed by 2-haloacid dehalogenase: N234_12625, N234_12965, N234_36850; haloacetate dehalogenase: N234_00775, N234_01185.
- cis-2-Chloro-4-carboxymethylenebut-2-en-1,4-olide => 2-Chloromaleylacetate. cis-2-Chloro-4-carboxymethylenebut-2-en-1,4-olide + H2O <=> 2-Chloromaleylacetate (R05511, EC 3.1.1.45). Catalysed by carboxymethylenebutenolidase: N234_21820, N234_10340, N234_19535, N234_15505.
- trans-4-Carboxymethylenebut-2-en-4-olide => 2-Maleylacetate. trans-4-Carboxymethylenebut-2-en-4-olide + H2O <=> 2-Maleylacetate (R06838, EC 3.1.1.45). Catalysed by carboxymethylenebutenolidase: N234_21820, N234_10340, N234_19535, N234_15505.
- 2,4,5-Trichlorophenol => 2,5-Dichloro-p-benzoquinone. 2,4,5-Trichlorophenol + FADH2 + Oxygen <=> 2,5-Dichloro-p-benzoquinone + FAD + H2O + Cl- (R05447, EC 1.14.14.-). Catalysed by flavin reductase: N234_22410.
- 2,4,6-Trichlorophenol => 2,6-Dichloro-p-benzoquinone. 2,4,6-Trichlorophenol + FADH2 + Oxygen <=> 2,6-Dichloro-p-benzoquinone + FAD + H2O + Cl- (R05449, EC 1.14.14.173). Catalysed by flavin reductase: N234_22410; 3,5,6-trichloropyridin-2-ol/2,4,6-trichlorophenol monooxygenase: N234_22415.
- 4-Chlorocatechol => 3-Chloro-cis,cis-muconate. 4-Chlorocatechol + Oxygen <=> 3-Chloro-cis,cis-muconate (R04258, EC 1.13.11.1). Catalysed by catechol 1,2-dioxygenase: N234_37290.
- cis-4-Carboxymethylenebut-2-en-4-olide => 2-Maleylacetate. cis-4-Carboxymethylenebut-2-en-4-olide + H2O <=> 2-Maleylacetate (R03893, EC 3.1.1.45). Catalysed by carboxymethylenebutenolidase: N234_21820, N234_10340, N234_19535, N234_15505.
- 3-Chloro-cis,cis-muconate => Protoanemonin. 3-Chloro-cis,cis-muconate <=> Protoanemonin + Hydrochloric acid + CO2 (R05390, EC 5.5.1.1). Catalysed by muconate cycloisomerase: N234_27855.
- Protoanemonin => cis-Acetylacrylate. Protoanemonin + H2O <=> cis-Acetylacrylate (R05510, EC 3.1.1.45). Catalysed by carboxymethylenebutenolidase: N234_21820, N234_10340, N234_19535, N234_15505.
- 4-Chlorocatechol => 5-Chloro-2-hydroxymuconic semialdehyde. 4-Chlorocatechol + Oxygen <=> 5-Chloro-2-hydroxymuconic semialdehyde (R05406, EC 1.13.11.2). Catalysed by catechol 2,3-dioxygenase: N234_08140.
- beta-1,2,3,4,5,6-Hexachlorocyclohexane => beta-2,3,4,5,6-Pentachlorocyclohexanol. beta-1,2,3,4,5,6-Hexachlorocyclohexane + H2O <=> beta-2,3,4,5,6-Pentachlorocyclohexanol + Hydrochloric acid (R07669, EC 3.8.1.5). Catalysed by haloalkane dehalogenase: N234_21575.
- beta-2,3,4,5,6-Pentachlorocyclohexanol => beta-2,3,5,6-Tetrachloro-1,4-cyclohexanediol. beta-2,3,4,5,6-Pentachlorocyclohexanol + H2O <=> beta-2,3,5,6-Tetrachloro-1,4-cyclohexanediol + Hydrochloric acid (R07670, EC 3.8.1.5). Catalysed by haloalkane dehalogenase: N234_21575.
- Tetrachlorocatechol => Tetrachloro-cis,cis-muconate. Tetrachlorocatechol + Oxygen <=> Tetrachloro-cis,cis-muconate (R09134, EC 1.13.11.1). Catalysed by catechol 1,2-dioxygenase: N234_37290.
- 2,3,5-Trichlorodienelactone => 2,3,5-Trichloromaleylacetate. 2,3,5-Trichlorodienelactone + H2O <=> 2,3,5-Trichloromaleylacetate (R09136, EC 3.1.1.45). Catalysed by carboxymethylenebutenolidase: N234_21820, N234_10340, N234_19535, N234_15505.
- 2,3,5-Trichloromaleylacetate => 2,4-Dichloro-3-oxoadipate. 2,3,5-Trichloromaleylacetate + 2 NADH + 2 H+ <=> 2,4-Dichloro-3-oxoadipate + 2 NAD+ + Hydrochloric acid (R09137, EC 1.3.1.32). Catalysed by maleylacetate reductase: N234_23165, N234_22320, N234_25035, N234_10865.
- 2,3,5-Trichloromaleylacetate => 2,4-Dichloro-3-oxoadipate. 2,3,5-Trichloromaleylacetate + 2 NADPH + 2 H+ <=> 2,4-Dichloro-3-oxoadipate + 2 NADP+ + Hydrochloric acid (R09138, EC 1.3.1.32). Catalysed by maleylacetate reductase: N234_23165, N234_22320, N234_25035, N234_10865.

This pathway is Chlorocyclohexane and chlorobenzene degradation - Ralstonia pickettii DTP0602.
KEGG pathway rpj00361
Class: Metabolism > Xenobiotics biodegradation and metabolism

Modules complete in this genome:
- Benzene degradation, benzene => catechol (M00548)
